MapMan bin: Solute transport > carrier-mediated transport > CDF superfamily > CDF family > metal cation transporter
Species: Brassica oleracea
Database: MapMan bin assignment (PLAZA 5.0)
Identifier: 24.2.9.2.4
Parent bin: Solute transport > carrier-mediated transport > CDF superfamily > CDF family

Genes assigned to this bin (3):
- BolC2t10691H
- BolC6t35782H
- BolC6t36471H
